EMBL GEMs Caldanaerobacter subterraneus subsp tengcongensis MB4: Transport, extracellular
Organism: Caldanaerobacter subterraneus subsp tengcongensis MB4
27 reactions and 13 genes.
The model file names no subsystems; reactions are grouped by the subsystem or pathway that their identifiers have in BiGG, VMH, KEGG or MetaCyc, so a group may be only a fragment of its pathway.

1. Acetoacetate transport via proton symport (ACACt2)
   Acetoacetate [extracellular space] + H+ [extracellular space] <=> Acetoacetate [cytosol] + H+ [cytosol]

2. Acetaldehyde reversible transport (ACALDt)
   Acetaldehyde [extracellular space] <=> Acetaldehyde [cytosol]
   Genes: none (spontaneous)

3. L arganine reversible transport via proton symport (ARGt2r)
   L-Arginine [extracellular space] + H+ [extracellular space] => L-Arginine [cytosol] + H+ [cytosol]
   Genes: WP_011025129.1 or (WP_011025129.1 and WP_011026618.1)

4. Lysine/Cadaverine antiporter (CADVt)
   1,5-Diaminopentane [cytosol] + H+ [extracellular space] + L-Lysine [extracellular space] => H+ [cytosol] + L-Lysine [cytosol] + 1,5-Diaminopentane [extracellular space]

5. Choline transport via proton symport (CHLt2)
   Choline [extracellular space] + H+ [extracellular space] <=> Choline [cytosol] + H+ [cytosol]

6. CO2 transporter via diffusion (CO2t)
   CO2 [extracellular space] <=> CO2 [cytosol]
   Genes: none (spontaneous)

7. Deoxyribose transport via ABC system (DRIBabc)
   ATP [cytosol] + H2O [cytosol] + Deoxyribose [extracellular space] => ADP [cytosol] + H+ [cytosol] + Phosphate [cytosol] + Deoxyribose [cytosol]
   Genes: WP_009609637.1 and WP_009609647.1 and WP_009609666.1 and WP_011024701.1

8. Ethanolamine transport via diffusion  extracellular (ETHAt)
   Ethanolamine [extracellular space] <=> Ethanolamine [cytosol]

9. Glycolate transport via proton symport, reversible (GLYCLTt2r)
   Glycolate [extracellular space] + H+ [extracellular space] <=> Glycolate [cytosol] + H+ [cytosol]

10. Guanine reversible transport via proton symport (GUAt2r)
   Guanine [extracellular space] + H+ [extracellular space] => Guanine [cytosol] + H+ [cytosol]
   Genes: WP_041587278.1

11. H2O transport via diffusion (H2Ot)
   H2O [extracellular space] <=> H2O [cytosol]
   Genes: none (spontaneous)

12. H2St
   Hydrogen sulfide [extracellular space] <=> Hydrogen sulfide [cytosol]
   Genes: none (spontaneous)

13. Hypoxanthine reversible transport via proton symport (HXANt2r)
   H+ [extracellular space] + Hypoxanthine [extracellular space] => H+ [cytosol] + Hypoxanthine [cytosol]
   Genes: WP_041587278.1

14. Potassium reversible transport  via proton symport (Kt2r)
   H+ [extracellular space] + Potassium [extracellular space] => H+ [cytosol] + Potassium [cytosol]
   Genes: WP_011024697.1 or (WP_011024696.1 and WP_011024697.1)

15. Maltotetraose transport via ABC system (MALTTTRabc), EC 3.6.3
   ATP [cytosol] + H2O [cytosol] + Maltotetraose [extracellular space] => ADP [cytosol] + H+ [cytosol] + Maltotetraose [cytosol] + Phosphate [cytosol]

16. Melibiose transport in via symport (MELIBt2)
   H+ [extracellular space] + Melibiose [extracellular space] => H+ [cytosol] + Melibiose [cytosol]

17. Methanol diffusion (MEOHt2)
   Methanol [extracellular space] <=> Methanol [cytosol]

18. Nicotinic acid transport (NACt)
   Nicotinate [extracellular space] => Nicotinate [cytosol]

19. Sodium proton antiporter  HNA is 11 (NAt3_1)
   Sodium [cytosol] + H+ [extracellular space] => H+ [cytosol] + Sodium [extracellular space]
   Genes: WP_011026247.1

20. Ammonia reversible transport (NH4t)
   Ammonium [extracellular space] <=> Ammonium [cytosol]
   Genes: none (spontaneous)

21. O2 transport  diffusion (O2t)
   O2 [extracellular space] <=> O2 [cytosol]
   Genes: none (spontaneous)

22. Phosphate reversible transport via symport (PIt2r)
   H+ [extracellular space] + Phosphate [extracellular space] <=> H+ [cytosol] + Phosphate [cytosol]
   Genes: WP_011024785.1

23. Pantothenate reversible transport via proton symport (PNTOt2)
   H+ [extracellular space] + (R)-Pantothenate [extracellular space] <=> H+ [cytosol] + (R)-Pantothenate [cytosol]

24. Spermidine transport out via proton antiport (SPMDt3)
   Spermidine [cytosol] + H+ [extracellular space] => H+ [cytosol] + Spermidine [extracellular space]
   Genes: WP_011026537.1

25. Succinate transport via proton symport (SUCCt2r)
   H+ [extracellular space] + Succinate [extracellular space] <=> H+ [cytosol] + Succinate [cytosol]

26. Uracil transport via facilated diffusion (URAt)
   Uracil [extracellular space] <=> Uracil [cytosol]
   Genes: WP_011026437.1

27. Urea transport via facilitate diffusion (UREAt)
   Urea [extracellular space] <=> Urea [cytosol]